Organism: Quercus lobata
Source: MapMan bin assignment (PLAZA 5.0)

Genes assigned to this bin (2):
- SSP4 (SCP1-like small phosphatase 4)
- SSP5 (SCP1-like small phosphatase 5)

MapMan bin: RNA biosynthesis > RNA polymerase II-dependent transcription > RNA polymerase-II phosphorylation/dephosphorylation > group-III phosphatase
Identifier: 15.3.2.4
Parent bin: RNA biosynthesis > RNA polymerase II-dependent transcription > RNA polymerase-II phosphorylation/dephosphorylation
